D-xylose degradation in Coniosporium apollinis CBS 100218

Class: Carbohydrate metabolism. Proteins placed by automatic annotation (unreviewed entries).

Other members. Genes: W97_06771 (R7Z0N4)
